Organism: Sphingomonas aracearum. Proteins placed by automatic annotation (unreviewed entries).

Sub-pathway: FAD from FMN
Step 1 of 1: FAD synthase (EC 2.7.7.2); riboflavin kinase (EC 2.7.1.26). Genes: DVW87_08990 (A0A369VSK9)
  FMN + ATP + H(+) = FAD + diphosphate [RHEA:17237]
  riboflavin + ATP = FMN + ADP + H(+) [RHEA:14357]

Pathway: FAD biosynthesis (cofactor biosynthesis) in Sphingomonas aracearum.
